# Ubiquinone and other terpenoid-quinone biosynthesis - Bordetella holmesii ATCC 51541
KEGG pathway bho00130
Organism: Bordetella holmesii ATCC 51541 (Prokaryotes > Bacteria > Betaproteobacteria > Bordetella)
Genes are placed on KEGG's reference pathway by orthology. The organism may not use every step.
Class: Metabolism > Metabolism of cofactors and vitamins

Ubiquinone biosynthesis, prokaryotes, chorismate (+ polyprenyl-PP) => ubiquinol (module M00117, complete in this genome)
1) Chorismate <=> 4-Hydroxybenzoate. 4-Hydroxybenzoate + Pyruvate <=> Chorismate (R01302, EC 4.1.3.40). Catalysed by chorismate lyase: D560_3351.
2) 4-Hydroxybenzoate + all-trans-Polyprenyl diphosphate => 4-Hydroxy-3-polyprenylbenzoate. all-trans-Polyprenyl diphosphate + 4-Hydroxybenzoate <=> 4-Hydroxy-3-polyprenylbenzoate + Diphosphate (R05000, EC 2.5.1.39). Catalysed by 4-hydroxybenzoate polyprenyltransferase: ubiA (D560_1318).
3) 4-Hydroxy-3-polyprenylbenzoate => 2-Polyprenylphenol. 2-Polyprenylphenol + CO2 <=> 4-Hydroxy-3-polyprenylbenzoate (R04985, EC 4.1.1.98). Catalysed by 4-hydroxy-3-polyprenylbenzoate decarboxylase: ubiD (D560_3030); flavin prenyltransferase: D560_1102.
4) 2-Polyprenylphenol => 2-Polyprenyl-6-hydroxyphenol. 2-Polyprenylphenol + NADPH + H+ + Oxygen <=> 2-Polyprenyl-6-hydroxyphenol + NADP+ + H2O (R08768, EC 1.14.13.240). Catalysed by 2-polyprenylphenol 6-hydroxylase: D560_1734.
5) 2-Polyprenyl-6-hydroxyphenol => 2-Polyprenyl-6-methoxyphenol. 2-Polyprenyl-6-hydroxyphenol + S-Adenosyl-L-methionine <=> 2-Polyprenyl-6-methoxyphenol + S-Adenosyl-L-homocysteine (R08769, EC 2.1.1.222). Catalysed by 2-polyprenyl-6-hydroxyphenyl methylase / 3-demethylubiquinone-9 3-methyltransferase: ubiG (D560_2477).
6) 2-Polyprenyl-6-methoxyphenol => 2-Methoxy-6-all-trans-polyprenyl-1,4-benzoquinol. 2-Polyprenyl-6-methoxyphenol + Oxygen <=> 2-Methoxy-6-all-trans-polyprenyl-1,4-benzoquinol + H2O (R12658, EC 1.14.13.-). Catalysed by 2-octaprenyl-6-methoxyphenol hydroxylase: D560_0303.
7) 2-Methoxy-6-all-trans-polyprenyl-1,4-benzoquinol => 5-Methoxy-2-methyl-3-(all-trans-polyprenyl)benzene-1,4-diol. S-Adenosyl-L-methionine + 2-Methoxy-6-all-trans-polyprenyl-1,4-benzoquinol <=> S-Adenosyl-L-homocysteine + 5-Methoxy-2-methyl-3-(all-trans-polyprenyl)benzene-1,4-diol (R09737, EC 2.1.1.201). Catalysed by demethylmenaquinone methyltransferase / 2-methoxy-6-polyprenyl-1,4-benzoquinol methylase: D560_1864.
8) 5-Methoxy-2-methyl-3-(all-trans-polyprenyl)benzene-1,4-diol => 3-Demethylubiquinol. 5-Methoxy-2-methyl-3-(all-trans-polyprenyl)benzene-1,4-diol + Reduced acceptor + Oxygen <=> 3-Demethylubiquinol + Acceptor + H2O (R12067, EC 1.14.99.60). Catalysed by 3-demethoxyubiquinol 3-hydroxylase: D560_0484.
9) 3-Demethylubiquinol => Ubiquinol. S-Adenosyl-L-methionine + 3-Demethylubiquinol <=> S-Adenosyl-L-homocysteine + Ubiquinol (R12657, EC 2.1.1.64). Catalysed by 2-polyprenyl-6-hydroxyphenyl methylase / 3-demethylubiquinone-9 3-methyltransferase: ubiG.

Further reactions
  Demethylmenaquinol => Menaquinol. Demethylmenaquinol + S-Adenosyl-L-methionine <=> Menaquinol + S-Adenosyl-L-homocysteine (R09736, EC 2.1.1.163). Catalysed by demethylmenaquinone methyltransferase / 2-methoxy-6-polyprenyl-1,4-benzoquinol methylase: D560_1864.
  Links 2-Polyprenyl-3-methyl-6-methoxy-1,4-benzoquinone and 2-Polyprenyl-3-methyl-5-hydroxy-6-methoxy-1,4-benzoquinone. 2-Polyprenyl-3-methyl-6-methoxy-1,4-benzoquinone + Reduced acceptor + Oxygen <=> 2-Polyprenyl-3-methyl-5-hydroxy-6-methoxy-1,4-benzoquinone + Acceptor + H2O (R08775, EC 1.14.13.-). Catalysed by 3-demethoxyubiquinol 3-hydroxylase: D560_0484.
  3-(4-Hydroxyphenyl)pyruvate => Homogentisate. 3-(4-Hydroxyphenyl)pyruvate + Oxygen <=> Homogentisate + CO2 (R02521, EC 1.13.11.27). Catalysed by 4-hydroxyphenylpyruvate dioxygenase: hppD (D560_2146).
  4-Hydroxybenzoyl-CoA => 4-Hydroxybenzoate. 4-Hydroxybenzoyl-CoA + H2O <=> 4-Hydroxybenzoate + CoA (R01301, EC 3.1.2.23). Catalysed by 4-hydroxybenzoyl-CoA thioesterase: D560_1956.
  2-Polyprenyl-6-methoxyphenol + Oxygen <=> 2-Polyprenyl-6-methoxy-1,4-benzoquinone + H2O (R08773, EC 1.14.13.-). Catalysed by 2-octaprenyl-6-methoxyphenol hydroxylase: D560_0303.
  2-Polyprenyl-6-methoxy-1,4-benzoquinone + S-Adenosyl-L-methionine <=> 2-Polyprenyl-3-methyl-6-methoxy-1,4-benzoquinone + S-Adenosyl-L-homocysteine (R08774). Catalysed by demethylmenaquinone methyltransferase / 2-methoxy-6-polyprenyl-1,4-benzoquinol methylase: D560_1864.

Modules complete in this genome
  Ubiquinone biosynthesis, prokaryotes, chorismate (+ polyprenyl-PP) => ubiquinol (M00117)
